Organism: Spongiivirga citrea. Proteins placed by automatic annotation (unreviewed entries).

Sub-pathway: pyridoxal 5'-phosphate from pyridoxine 5'-phosphate
Step 1 of 1: pyridoxal 5'-phosphate synthase (EC 1.4.3.5). Genes: pdxH (GWK10_10595, A0A6M0CIG0)
  pyridoxine 5'-phosphate + O2 = pyridoxal 5'-phosphate + H2O2 [RHEA:15149]
  pyridoxamine 5'-phosphate + O2 + H2O = pyridoxal 5'-phosphate + H2O2 + NH4(+) [RHEA:15817]

Pathway: pyridoxal 5'-phosphate salvage (cofactor metabolism) in Spongiivirga citrea.
